Carbohydrate metabolism > sucrose metabolism > biosynthesis > cytosolic phosphoglucose isomerase
Olea europaea, MapMan bin assignment (PLAZA 5.0)

Identifier: 3.1.2.4
Parent bin: Carbohydrate metabolism > sucrose metabolism > biosynthesis

Genes assigned to this bin (2):
- Oeu029861.1
- Oeu049958.2
